Murein Recycling in Pontibacillus yanchengensis Y32
Subsystem of EMBL GEMs Pontibacillus yanchengensis Y32, a genome-scale metabolic model of Pontibacillus yanchengensis Y32. It holds 22 reactions and 8 genes.
The model file names no subsystems; reactions are grouped by the subsystem or pathway that their identifiers have in BiGG, VMH, KEGG or MetaCyc, so a group may be only a fragment of its pathway.

reaction | equation | compartment | EC | gene rule | PMID
MDDEP1pp: Murein D,D-endopeptidase (murein4px4p) (periplasm) | H2O + Two disacharide linked murein units, tetrapeptide corsslinked tetrapeptide (A2pm->D-ala) (middle of chain) => Two linked disacharide tetrapeptide murein units (uncrosslinked, middle of chain) | periplasm | - | - | -
MLTGY1pp: Murein lytic transglycosylase (murein4p4p) (periplasm) | Two linked disacharide tetrapeptide murein units (uncrosslinked, middle of chain) => 2 N-Acetyl-D-glucosamine(anhydrous)N-Acetylmuramyl-tetrapeptide | periplasm | - | WP_084103012.1 | -
AGM4Pt2pp: GlcNAc-anhMurNAc tetrapeptide transport in via proton symport (periplasm) | N-Acetyl-D-glucosamine(anhydrous)N-Acetylmuramyl-tetrapeptide [periplasm] + H+ [periplasm] => N-Acetyl-D-glucosamine(anhydrous)N-Acetylmuramyl-tetrapeptide [cytosol] + H+ [cytosol] | several | - | - | -
AGM4PA: N-Acetyl-D-glucosamine(anhydrous)N-Acetylmuramyl-tetrapeptide amidase | N-Acetyl-D-glucosamine(anhydrous)N-Acetylmuramyl-tetrapeptide + H2O => L-alanine-D-glutamate-meso-2,6-diaminoheptanedioate-D-alanine + N-Acetyl-D-glucosamine(anhydrous)N-Acetylmuramic acid | cytosol | - | WP_036817374.1 | -
4PCP: Tetrapeptide L,D-carboxypeptidase | L-alanine-D-glutamate-meso-2,6-diaminoheptanedioate-D-alanine + H2O => L-alanine-D-glutamate-meso-2,6-diaminoheptanedioate + D-Alanine | cytosol | - | WP_036815237.1 | -
LADGMDH: L-alanyl-gamma-D-glutamyl-meso-diaminopimelate hydrolase | L-alanine-D-glutamate-meso-2,6-diaminoheptanedioate + H2O => Meso-2,6-Diaminoheptanedioate + L-alanine-D-glutamate | cytosol | - | - | -
ALAGLUE: L-alanyl-gamma-glutamate epimerase | L-alanine-D-glutamate <=> L-alanine-L-glutamate | cytosol | 5.1.1.20 | - | -
LALGP: L-alanyl-gamma-L-glutamate peptidase | L-alanine-L-glutamate + H2O => L-Alanine + L-Glutamate | cytosol | 3.4.13.18 | WP_036817914.1 | -
UM3PL: UDP-N-acetylmuramate:L-alanyl-gamma-D-glutamyl-meso-diaminopimelate ligase | L-alanine-D-glutamate-meso-2,6-diaminoheptanedioate + ATP + UDP-N-acetylmuramate => ADP + H+ + Phosphate + UDP-N-acetylmuramoyl-L-alanyl-D-gamma-glutamyl-meso-2,6-diaminopimelate | cytosol | - | - | -
AGMH: N-Acetyl-D-glucosamine(anhydrous)N-Acetylmuramyl beta -1,4-N-acetylglucosaminidase | N-Acetyl-D-glucosamine(anhydrous)N-Acetylmuramic acid + H2O => N-Acetyl-D-glucosamine + 1,6-anhydrous-N-Acetylmuramate | cytosol | - | - | -
ACGAMK: N-acetylglucosamine kinase | N-Acetyl-D-glucosamine + ATP => N-Acetyl-D-glucosamine 6-phosphate + ADP + H+ | cytosol | 2.7.1.59 | - | -
ANHMK: 1,6-anhydrous-N-Acetylmuramate kinase | 1,6-anhydrous-N-Acetylmuramate + ATP + H2O => N-acetylmuramate 6-phosphate + ADP + H+ | cytosol | - | WP_052111083.1 | -
AGM4PCP: N-Acetyl-D-glucosamine(anhydrous)N-Acetylmuramyl-tetrapeptide L,D-carboxypeptidase | N-Acetyl-D-glucosamine(anhydrous)N-Acetylmuramyl-tetrapeptide + H2O => D-Alanine + N-Acetyl-D-glucosamine(anhydrous)N-Acetylmuramyl-tripeptide | cytosol | - | WP_036815237.1 | -
AGM3PA: N-Acetyl-D-glucosamine(anhydrous)N-Acetylmuramyl-tripeptide amidase | N-Acetyl-D-glucosamine(anhydrous)N-Acetylmuramyl-tripeptide + H2O => L-alanine-D-glutamate-meso-2,6-diaminoheptanedioate + N-Acetyl-D-glucosamine(anhydrous)N-Acetylmuramic acid | cytosol | - | WP_036817374.1 | -
AGM4PH: N-Acetyl-D-glucosamine(anhydrous)N-Acetylmuramyl-tetrapeptide beta -1,4-N-acetylglucosaminidase | N-Acetyl-D-glucosamine(anhydrous)N-Acetylmuramyl-tetrapeptide + H2O => N-Acetyl-D-glucosamine + 1,6-anhydrous-N-Acetylmuramyl-tetrapeptide | cytosol | - | - | -
AM4PCP: Anhydrous-N-Acetylmuramyl-tetrapeptide L,D-carboxypeptidase | 1,6-anhydrous-N-Acetylmuramyl-tetrapeptide + H2O => D-Alanine + 1,6-anhydrous-N-Acetylmuramyl-tripeptide | cytosol | - | WP_036815237.1 | -
AM3PA: Anhydrous-N-Acetylmuramyl-tripeptide amidase | 1,6-anhydrous-N-Acetylmuramyl-tripeptide + H2O => L-alanine-D-glutamate-meso-2,6-diaminoheptanedioate + 1,6-anhydrous-N-Acetylmuramate | cytosol | - | WP_036817374.1 | -
MLDEP1pp: Murein L,D-endopeptidase (murein3px3p) (periplasm) | H2O + Two disacharide linked murein units, tripeptide crosslinked tripeptide (A2pm->A2pm) (middle of chain) => Two linked disacharide tripeptide murein units (uncrosslinked, middle of chain) | periplasm | - | WP_036816467.1 or WP_036818212.1 or WP_036823379.1 | -
MLTGY3pp: Murein lytic transglycosylase (murein3p3p) (periplasm) | Two linked disacharide tripeptide murein units (uncrosslinked, middle of chain) => 2 N-Acetyl-D-glucosamine(anhydrous)N-Acetylmuramyl-tripeptide | periplasm | - | WP_084103012.1 | -
AGM3Pt2pp: GlcNAc-anhMurNAc tripeptide transport in via proton symport (periplasm) | N-Acetyl-D-glucosamine(anhydrous)N-Acetylmuramyl-tripeptide [periplasm] + H+ [periplasm] => N-Acetyl-D-glucosamine(anhydrous)N-Acetylmuramyl-tripeptide [cytosol] + H+ [cytosol] | several | - | - | -
MLDEP2pp: Murein L,D-endopeptidase (murein5px3p) (periplasm) | H2O + Two disacharide linked murein units, pentapeptide corsslinked tripeptide (A2pm->A2pm) (middle of chain) => Two linked disacharide pentapeptide and tripeptide murein units (uncrosslinked, middle of chain) | periplasm | - | WP_036816467.1 or WP_036818212.1 or WP_036823379.1 | -
MLTGY2pp: Murein lytic transglycosylase (murein4p3p) (periplasm) | Two linked disacharide tetrapeptide and tripeptide murein units (uncrosslinked, middle of chain) => N-Acetyl-D-glucosamine(anhydrous)N-Acetylmuramyl-tripeptide + N-Acetyl-D-glucosamine(anhydrous)N-Acetylmuramyl-tetrapeptide | periplasm | - | WP_084103012.1 | -